# Viral life cycle - HIV-1 - Bifidobacterium breve ACS-071-V-Sch8b
KEGG pathway bbv03250
Organism: Bifidobacterium breve ACS-071-V-Sch8b (Prokaryotes > Bacteria > Actinomycetota > Bifidobacterium)
Genes are placed on KEGG's reference pathway by orthology. The organism may not use every step.
Class: Genetic Information Processing > Information processing in viruses

## Genes
- HMPREF9228_0719: peptidyl-prolyl cis-trans isomerase, cyclophilin-type [K03767; EC 5.2.1.8]
